One subsystem of 699240.12 (emmamglass/Bacterial_Pathogens_GENRE_Database), a genome-scale metabolic model of Candidatus Lachnocurva vaginae: 63 reactions and 73 genes.
The model file names no subsystems; reactions are grouped by the subsystem or pathway that their identifiers have in BiGG, VMH, KEGG or MetaCyc, so a group may be only a fragment of its pathway.
The model names genes by KEGG entries, such as rix:RO1_02930. These are probably homologs, not this organism's own genes.

1. GTP:pyruvate 2-O-phosphotransferase, EC 2.7.1.40
   GDP + Phosphoenolpyruvate + H+ <=> Pyruvate + GTP  (cytosol)
   Genes: rix:RO1_02930

2. dATP:pyruvate O2-phosphotransferase, EC 2.7.1.40
   dGDP + Phosphoenolpyruvate + H+ <=> dGTP + Pyruvate  (cytosol)
   Genes: rix:RO1_02930

3. dATP:pyruvate 2-O-phosphotransferase, EC 2.7.1.40
   dADP + Phosphoenolpyruvate + H+ <=> dATP + Pyruvate  (cytosol)
   Genes: rix:RO1_02930

4. 2'-Deoxyguanosine 5'-triphosphate diphosphohydrolase, EC 3.6.1.-, 3.6.1.19
   H2O + dGTP => PPi + 2 H+ + dGMP  (cytosol)
   Genes: lua:D4A81_12710 or ntr:B0W44_04475

5. 2'-Deoxyguanosine 5'-monophosphate phosphohydrolase, EC 3.1.3.5
   dGMP + H2O => Deoxyguanosine + Phosphate  (cytosol)
   Genes: gpa:GPA_27650 or bpb:bpr_I2014

6. dGTP triphosphohydrolase, EC 3.1.5.1
   H2O + dGTP <=> Deoxyguanosine + H+ + Triphosphate  (cytosol)
   Genes: rho:RHOM_04925

7. Dgmp Phosphotransferase, EC 2.7.4.12, 2.7.4.8
   ATP + H+ + dGMP <=> ADP + dGDP  (cytosol)
   Genes: rho:RHOM_16715 or pxv:FXF36_12545 or btg:BTB_502p06140

8. 2'-Deoxyguanosine 5'-diphosphate:oxidized-thioredoxin, EC 1.17.4.1
   GDP + trdrd <=> H2O + dGDP + trdox  (cytosol)
   Genes: acg:AWM71_02290 or amt:Amet_4520 or jpo:G7058_09485 or acg:AWM71_02300

9. 2'-Deoxyadenosine 5'-diphosphate:oxidized-thioredoxin, EC 1.17.4.1
   ADP + trdrd <=> H2O + dADP + trdox  (cytosol)
   Genes: acg:AWM71_02290 or amt:Amet_4520 or jpo:G7058_09485 or acg:AWM71_02300

10. Atp:Damp Phosphotransferase, EC 2.7.4.11, 2.7.4.3
   dAMP + ATP + H+ <=> ADP + dADP  (cytosol)
   Genes: rob:CK5_20790

11. AMP polynucleotidylexotransferase, EC 2.7.7.19, 2.7.7.48, 2.7.7.6
   PPi => ATP  (cytosol)
   Genes: rix:RO1_02600 or rix:RO1_02610 or coo:CCU_27490 or ert:EUR_12490 or rho:RHOM_14460

12. Gtp:Rna Guanylyltransferase (Dna-Directed), EC 2.7.7.48, 2.7.7.6
   PPi => GTP  (cytosol)
   Genes: rix:RO1_02600 or rix:RO1_02610 or coo:CCU_27490 or ert:EUR_12490 or rho:RHOM_14460

13. Adenylate Cyclase, Nucleus, EC 4.6.1.1
   ATP => cAMP + PPi + H+  (cytosol)
   Genes: star:G3545_23690 or ter:Tery_3412 or len:LEP3755_10520 or cap:CLDAP_05270 or sat:SYN_01428 or arp:NIES39_E02730 or rto:RTO_25650 or dar:Daro_1897 or lfs:HFV01_24045 or bof:FQV39_14950 or aba:Acid345_2395

14. Adenosine 3',5'-Phosphate 5'-Nucleotidohydrolase, Nucleus, EC 3.1.4.17, 3.1.4.53
   H2O + cAMP => AMP + H+  (cytosol)
   Genes: cpra:CPter91_4614

15. Guanylate Cyclase, Nucleus, EC 4.6.1.1, 4.6.1.2
   GTP => cGMP + PPi + H+  (cytosol)
   Genes: star:G3545_23690 or ter:Tery_3412 or len:LEP3755_10520 or cap:CLDAP_05270 or sat:SYN_01428 or arp:NIES39_E02730 or rto:RTO_25650 or dar:Daro_1897 or lfs:HFV01_24045 or bof:FQV39_14950 or aba:Acid345_2395

16. Deoxyadenosine 5'-Triphosphate:Dna Deoxynucleotidyltransferase (Dna-Directed), EC 2.7.7.7
   PPi => dATP  (cytosol)
   Genes: gmo:NCTC11323_00937 or ehl:EHLA_1121 or mesp:C1M53_11155 or ere:EUBREC_1764 or pmes:FX988_02608 or hsd:SD1D_2390 or bfi:CIY_29430 or pxv:FXF36_11530 or rto:RTO_23110 or sti:Sthe_0940 or tbe:Trebr_2416 or sat:SYN_00163 or rim:ROI_32470

17. Deoxyguanosine 5'-Triphosphate:Dna Deoxynucleotidyltransferase (Dna-Directed), EC 2.7.7.7
   PPi => dGTP  (cytosol)
   Genes: gmo:NCTC11323_00937 or ehl:EHLA_1121 or mesp:C1M53_11155 or ere:EUBREC_1764 or pmes:FX988_02608 or hsd:SD1D_2390 or bfi:CIY_29430 or pxv:FXF36_11530 or rto:RTO_23110 or sti:Sthe_0940 or tbe:Trebr_2416 or sat:SYN_00163 or rim:ROI_32470

18. Adenylokinase, EC 2.7.4.3
   ATP + AMP + H+ <=> 2 ADP  (cytosol)
   Genes: rob:CK5_20790

19. Glutamine Ribosylpyrophosphate 5-Phosphate Amidotransferase, EC 2.4.2.14
   H2O + L-Glutamine + PRPP => 5-Phosphoribosylamine + PPi + L-Glutamate + H+  (cytosol)
   Genes: clq:UPTC4110_0309

20. Sulfate Adenylyltransferase, EC 2.7.7.4
   APS + PPi => Sulfate + ATP  (cytosol)
   Genes: nio:NITINOP_1277 or brk:CWS35_01960 or euz:DVS28_a3525 or star:G3545_22785 or ctyk:CTK_C12920 or cad:Curi_c25190 or asz:ASN_3690

21. Adenylylsulfate Kinase, EC 2.7.1.25
   ATP + APS <=> 3-phosphoadenylylsulfate + ADP + H+  (cytosol)
   Genes: nio:NITINOP_1277 or brk:CWS35_01960 or euz:DVS28_a3525 or star:G3545_22785 or ctyk:CTK_C12920 or cad:Curi_c25190 or asz:ASN_3690

22. 5'-Nucleotidase, EC 3.1.3.5
   H2O + AMP => Adenosine + Phosphate  (cytosol)
   Genes: gpa:GPA_27650

23. Purine Nucleoside Phosphorylase, EC 2.4.2.1
   Phosphate + Adenosine <=> Adenine + Ribose 1-phosphate  (cytosol)
   Genes: euu:ADJ67_02870

24. Deoxyadenosine:orthophosphate ribosyltransferase, EC 2.4.2.1
   Adenine + deoxyribose-1-phosphate => Phosphate + Deoxyadenosine  (cytosol)
   Genes: euu:ADJ67_02870

25. ADENPRIBOSYLTRAN-RXN, EC 2.4.2.7, 2.4.2.8
   PRPP + Adenine => PPi + AMP + H+  (cytosol)
   Genes: syf:Synpcc7942_2454 or bfi:CIY_10460 or bfi:CIY_05490

26. Amp Phosphoribohydrolase, EC 3.2.2.4
   H2O + AMP <=> alpha-D-Ribose 5-phosphate + Adenine  (cytosol)

27. Inosine:Phosphate Alpha-D-Ribosyltransferase, EC 2.4.2.1, 2.4.2.15
   HYXN + Ribose 1-phosphate => Phosphate + Inosine  (cytosol)
   Genes: euu:ADJ67_02870

28. 5'-AMP nucleotidase, EC 3.1.3.5, 3.1.3.99
   H2O + IMP <=> Inosine + Phosphate  (cytosol)
   Genes: gpa:GPA_27650

29. Xanthosine:Orthophosphate Ribosyltransferase, EC 2.4.2.-, 2.4.2.1
   XAN + Ribose 1-phosphate => Phosphate + Xanthosine  (cytosol)
   Genes: euu:ADJ67_02870

30. Purine Nucleoside Phosphorylase, EC 2.4.2.1, 2.4.2.15
   Guanine + Ribose 1-phosphate => Phosphate + Guanosine  (cytosol)
   Genes: euu:ADJ67_02870

31. 5'-AMP nucleotidase, EC 3.1.3.5
   GMP + H2O <=> Guanosine + Phosphate  (cytosol)
   Genes: gpa:GPA_27650

32. 2'-Deoxyadenosine 5'-monophosphate phosphohydrolase, EC 3.1.3.5
   H2O + dAMP => Deoxyadenosine + Phosphate  (cytosol)
   Genes: gpa:GPA_27650 or bpb:bpr_I2014

33. 2'-Deoxyinosine-5'-triphosphate pyrophosphohydrolase, EC 3.6.1.-, 3.6.1.19
   dITP + H2O => dIMP + PPi + 2 H+  (cytosol)
   Genes: lua:D4A81_12710 or ntr:B0W44_04475

34. XTP pyrophosphohydrolase, EC 3.6.1.-, 3.6.1.19, 3.6.1.66
   XTP + H2O => PPi + 2 H+ + XMP  (cytosol)
   Genes: lua:D4A81_12710 or ntr:B0W44_04475

35. IMP dehydrogenase, EC 1.1.1.205
   IMP + H2O + NAD <=> XMP + NADH + H+  (cytosol)
   Genes: bfi:CIY_10250 or nia:A8C56_17420

36. Xanthosine 5'-Phosphate Phosphohydrolase, EC 3.1.3.5
   H2O + XMP => Xanthosine + Phosphate  (cytosol)
   Genes: gpa:GPA_27650

37. Gmp Synthetase, EC 6.3.4.1, 6.3.5.2
   ATP + NH3 + XMP => PPi + AMP + 3 H+ + GMP  (cytosol)
   Genes: eel:EUBELI_01806

38. Guanylate Kinase, EC 2.7.4.8
   ATP + H+ + GMP <=> ADP + GDP  (cytosol)
   Genes: rho:RHOM_16715 or pxv:FXF36_12545 or btg:BTB_502p06140

39. GMP synthase, EC 6.3.5.2
   H2O + ATP + L-Glutamine + XMP => PPi + AMP + L-Glutamate + 3 H+ + GMP  (cytosol)
   Genes: eel:EUBELI_01806

40. GTP diphosphohydrolase (diphosphate-forming), EC 3.6.1.19, 3.6.1.8
   H2O + GTP => PPi + 2 H+ + GMP  (cytosol)
   Genes: lua:D4A81_12710 or ntr:B0W44_04475

41. Inosine 5'-triphosphate pyrophosphohydrolase, EC 3.6.1.-, 3.6.1.19, 3.6.1.8
   H2O + ITP => PPi + 2 H+ + IMP  (cytosol)
   Genes: lua:D4A81_12710 or ntr:B0W44_04475

42. ADENYLOSUCCINATE-SYNTHASE-RXN, EC 6.3.4.4
   GTP + L-Aspartate + IMP => Phosphate + GDP + 2 H+ + Adenylosuccinate  (cytosol)
   Genes: rho:RHOM_09290

43. 6-N-(1,2-dicarboxyethyl)AMP AMP-lyase, EC 4.3.2.2
   Adenylosuccinate <=> AMP + Fumarate  (cytosol)
   Genes: rho:RHOM_05205

44. 6-N-(1,2-Dicarboxyethyl)Amp Amp-Lyase, EC 4.3.2.2
   SAICAR <=> Fumarate + AICAR  (cytosol)
   Genes: rho:RHOM_05205

45. 5-Formaminoimidazole-4-Carboxamide-1-Beta-D-Ribofuranosyl 5'-Monophosphate Synthetase, EC 6.3.4.-, 6.3.4.23
   ATP + Formate + AICAR <=> FAICAR + ADP + Phosphate  (cytosol)

46. IMP 1,2-hydrolase (decyclizing), EC 2.1.2.3, 3.5.4.10
   FAICAR => H2O + IMP  (cytosol)

47. 3.6.4.9-RXN, EC 3.6.1.15, 3.6.1.3, 3.6.1.5
   H2O + ATP => ADP + Phosphate + H+  (cytosol)
   Genes: ruj:E5Z56_01505 or bfx:BC359_08535

48. APS:ATP adenylyltransferase, EC 2.7.7.53
   ATP + APS => AppppA + Sulfate + H+  (cytosol)
   Genes: tlt:OCC_09334

49. ADP:ATP adenylyltransferase, EC 2.7.7.53
   ATP + ADP => Phosphate + H+ + AppppA  (cytosol)
   Genes: tlt:OCC_09334

50. Deoxyguanosine:orthophosphate ribosyltransferase, EC 2.4.2.1, 2.4.2.4
   Guanine + deoxyribose-1-phosphate => Phosphate + Deoxyguanosine  (cytosol)
   Genes: euu:ADJ67_02870

51. Deoxyinosine:orthophosphate ribosyltransferase, EC 2.4.2.1, 2.4.2.4
   HYXN + deoxyribose-1-phosphate => Deoxyinosine + Phosphate  (cytosol)
   Genes: euu:ADJ67_02870

52. Diphosphate 5-Phospho-Alpha-D-Ribosyltransferase, EC 2.4.2.22, 2.4.2.7, 2.4.2.8
   PRPP + Guanine => PPi + H+ + GMP  (cytosol)
   Genes: syf:Synpcc7942_2454 or bfi:CIY_10460 or bfi:CIY_05490

53. 1-(5'-Phosphoribosyl)-5-Amino-4-Imidazolecarboxamide:Pyrophosphate Phosphoribosyltransferase, EC 2.4.2.7
   5-Amino-4-imidazolecarboxyamide + PRPP => AICAR + PPi + H+  (cytosol)
   Genes: syf:Synpcc7942_2454 or bfi:CIY_10460

54. Gtp Diphosphokinase, EC 2.7.6.5
   ATP + GTP <=> Guanosine 5'-triphosphate,3'-diphosphate + AMP + 2 H+  (cytosol)
   Genes: rix:RO1_21850 or csh:Closa_3848 or rix:RO1_25900

55. Guanosine-5'-Triphosphate,3'-Diphosphate Pyrophosphatase, EC 3.6.1.11, 3.6.1.40
   H2O + Guanosine 5'-triphosphate,3'-diphosphate => Phosphate + H+ + Guanosine 3',5'-bis(diphosphate)  (cytosol)
   Genes: tav:G4V39_10830

56. Guanosine-3',5'-bis(diphosphate) 3'-pyrophosphohydrolase, EC 3.1.7.2
   Guanosine 3',5'-bis(diphosphate) + H2O => PPi + GDP  (cytosol)
   Genes: rix:RO1_21850 or csh:Closa_3848

57. Hypoxanthine Phosphoribosyltransferase, EC 2.4.2.8
   PRPP + HYXN => PPi + H+ + IMP  (cytosol)
   Genes: bfi:CIY_05490

58. Xmp:Pyrophosphate Phosphoribosyltransferase, EC 2.4.2.22, 2.4.2.8
   PRPP + XAN => PPi + H+ + XMP  (cytosol)
   Genes: bfi:CIY_05490

59. Polyribonucleotide:Phosphate Guanylyltransferase, EC 2.7.7.8
   Phosphate => GDP  (cytosol)
   Genes: ert:EUR_15800

60. Polyribonucleotide:Phosphate Adenylyltransferase, EC 2.7.7.8
   Phosphate => ADP  (cytosol)
   Genes: ert:EUR_15800

61. Phosphoribosylformylglycinamidine Synthase, EC 6.3.5.3
   N-Formyl-GAR + H2O + ATP + L-Glutamine => ADP + Phosphate + L-Glutamate + H+ + 5'-Phosphoribosylformylglycinamidine  (cytosol)
   Genes: hco:LOKO_01542

62. Phosphoribosylformylglycinamidine Cyclo-Ligase, EC 6.3.3.1
   5'-Phosphoribosylformylglycinamidine + ATP <=> AIR + ADP + Phosphate + H+  (cytosol)
   Genes: erm:EYR00_11420 or bpro:PMF13cell1_05378

63. ATP:carbamate phosphotransferase, EC 2.7.2.2
   ADP + 2 H+ + Carbamoylphosphate => ATP + CO2 + NH3  (cytosol)
   Genes: ped:ING2D1G_0945

Subsystem: Purine metabolism